MapMan bin: Photosynthesis > calvin cycle > ribulose-1,5-bisphosphat carboxylase/oxygenase (RuBisCo) activity > RuBisCo heterodimer > small subunit
Species: Fragaria vesca
Database: MapMan bin assignment (PLAZA 5.0)
Identifier: 1.2.1.1.2
Parent bin: Photosynthesis > calvin cycle > ribulose-1,5-bisphosphat carboxylase/oxygenase (RuBisCo) activity > RuBisCo heterodimer

Genes assigned to this bin (3):
- FvH4_4g08000
- FvH4_4g27330
- FvH4_6g26030
